A KEGG organism pathway
Organism: Eutypa lata (Eukaryotes > Fungi > Ascomycetes > Sordariomycetes)
Derived from the reference map by orthology, which does not show that the pathway is active here.
Only part of this genome's gene assignments is listed here.

## Reaction sequence 1 (genes listed for only part of it)
1. L-Tryptophan => L-Formylkynurenine. L-Tryptophan + Oxygen <=> L-Formylkynurenine (R00678, EC 1.13.11.52). Catalysed by indoleamine 2,3-dioxygenase: UCREL1_5860, UCREL1_7574, UCREL1_7759.
2. L-Formylkynurenine => L-Kynurenine. L-Formylkynurenine + H2O <=> Formate + L-Kynurenine (R01959, EC 3.5.1.9). Catalysed by kynurenine formamidase: UCREL1_4377, UCREL1_7174.
3. L-Kynurenine => 3-Hydroxy-L-kynurenine. Reaction R01960.
4. 3-Hydroxy-L-kynurenine => 3-Hydroxyanthranilate. 3-Hydroxy-L-kynurenine + H2O <=> 3-Hydroxyanthranilate + L-Alanine (R02668, EC 3.7.1.3). Catalysed by kynureninase: UCREL1_7173.
5. 3-Hydroxyanthranilate => 2-Amino-3-carboxymuconate semialdehyde. 3-Hydroxyanthranilate + Oxygen <=> 2-Amino-3-carboxymuconate semialdehyde (R02665, EC 1.13.11.6). Catalysed by 3-hydroxyanthranilate 3,4-dioxygenase: UCREL1_610.
6. 2-Amino-3-carboxymuconate semialdehyde => 2-Aminomuconate semialdehyde. Reaction R04323.
7. 2-Aminomuconate semialdehyde => 2-Aminomuconate. Reaction R03889.

## Further reactions
  5-Hydroxy-L-tryptophan => Serotonin. 5-Hydroxy-L-tryptophan <=> Serotonin + CO2 (R02701, EC 4.1.1.28). Catalysed by aromatic-L-amino-acid/L-tryptophan decarboxylase: UCREL1_10234.
  L-Tryptophan => Tryptamine. L-Tryptophan <=> Tryptamine + CO2 (R00685, EC 4.1.1.105, 4.1.1.28). Catalysed by aromatic-L-amino-acid/L-tryptophan decarboxylase: UCREL1_10234.
  L-Tryptophan => Indole. L-Tryptophan + H2O <=> Indole + Pyruvate + Ammonia (R00673, EC 4.1.99.1). Catalysed by tryptophanase: UCREL1_916.
  3-Hydroxyanthranilate => Cinnavalininate. 2 3-Hydroxyanthranilate + 4 Oxygen <=> Cinnavalininate + 2 Superoxide + 2 Hydrogen peroxide + 2 H+ (R02670, EC 1.11.1.21, 1.11.1.6). Catalysed by catalase: UCREL1_2919, UCREL1_6223; catalase-peroxidase: UCREL1_2227.
  Indole-3-acetaldehyde => Indole-3-acetate. Indole-3-acetaldehyde + NAD+ + H2O <=> Indole-3-acetate + NADH + H+ (R02678, EC 1.2.1.3). Catalysed by aldehyde dehydrogenase (NAD+): UCREL1_10039, UCREL1_10809, UCREL1_1222, UCREL1_1407, UCREL1_1700, UCREL1_4526, UCREL1_4791, UCREL1_8113.
  (Indol-3-yl)acetamide => Indole-3-acetate. (Indol-3-yl)acetamide + H2O <=> Indole-3-acetate + Ammonia (R03096, EC 3.5.1.4). Catalysed by amidase: UCREL1_10111, UCREL1_10895, UCREL1_1297, UCREL1_1371, UCREL1_2701, UCREL1_4140, UCREL1_5118, UCREL1_5406, UCREL1_6610, UCREL1_8198, UCREL1_8325, UCREL1_8963.
  3-Indoleacetonitrile => Indole-3-acetate. 3-Indoleacetonitrile + 2 H2O <=> Indole-3-acetate + Ammonia (R03093, EC 3.5.5.1). Catalysed by nitrilase: UCREL1_1388, UCREL1_1936, UCREL1_6227, UCREL1_6936, UCREL1_9592.
  L-Formylkynurenine => Formylanthranilate. L-Formylkynurenine + H2O <=> Formylanthranilate + L-Alanine (R03936, EC 3.7.1.3). Catalysed by kynureninase: UCREL1_7173.
  Formylanthranilate => Anthranilate. Formylanthranilate + H2O <=> Formate + Anthranilate (R00988, EC 3.5.1.9). Catalysed by kynurenine formamidase: UCREL1_4377, UCREL1_7174.
  L-Kynurenine => Anthranilate. L-Kynurenine + H2O <=> Anthranilate + L-Alanine (R00987, EC 3.7.1.3). Catalysed by kynureninase: UCREL1_7173.
  L-Kynurenine => 4-(2-Aminophenyl)-2,4-dioxobutanoate. L-Kynurenine + 2-Oxoglutarate <=> 4-(2-Aminophenyl)-2,4-dioxobutanoate + L-Glutamate (R01956, EC 2.6.1.7). Catalysed by kynurenine aminotransferase: UCREL1_2763.
  3-Hydroxy-L-kynurenine => 4-(2-Amino-3-hydroxyphenyl)-2,4-dioxobutanoate. 3-Hydroxy-L-kynurenine + 2-Oxoglutarate <=> 4-(2-Amino-3-hydroxyphenyl)-2,4-dioxobutanoate + L-Glutamate (R04171, EC 2.6.1.7). Catalysed by kynurenine aminotransferase: UCREL1_2763.
  3-Hydroxykynurenamine => 4,8-Dihydroxyquinoline. 3-Hydroxykynurenamine + Oxygen <=> 4,8-Dihydroxyquinoline + Ammonia + Hydrogen peroxide (R04907, EC 1.4.3.4). Catalysed by monoamine oxidase: UCREL1_684.
  2-Oxoadipate => Glutaryl-CoA. 2-Oxoadipate + CoA + NAD+ <=> Glutaryl-CoA + CO2 + NADH + H+ (R01933, EC 1.2.1.-). Catalysed by dihydrolipoyl dehydrogenase: UCREL1_3410; 2-oxoglutarate dehydrogenase E2 component (dihydrolipoamide succinyltransferase): UCREL1_3401.
  Glutaryl-CoA => Crotonoyl-CoA. Glutaryl-CoA + Electron-transferring flavoprotein <=> Crotonoyl-CoA + Reduced electron-transferring flavoprotein + CO2 (R02488, EC 1.3.8.6). Catalysed by glutaryl-CoA dehydrogenase: UCREL1_9119.
  Crotonoyl-CoA => (S)-3-Hydroxybutanoyl-CoA. (S)-3-Hydroxybutanoyl-CoA <=> Crotonoyl-CoA + H2O (R03026, EC 4.2.1.17). Catalysed by enoyl-CoA hydratase: UCREL1_536, UCREL1_6082.
  (S)-3-Hydroxybutanoyl-CoA => Acetoacetyl-CoA. (S)-3-Hydroxybutanoyl-CoA + NAD+ <=> Acetoacetyl-CoA + NADH + H+ (R01975, EC 1.1.1.35). Catalysed by 3-hydroxyacyl-CoA dehydrogenase: UCREL1_1123.
  Acetoacetyl-CoA => Acetyl-CoA. 2 Acetyl-CoA <=> CoA + Acetoacetyl-CoA (R00238, EC 2.3.1.9). Catalysed by acetyl-CoA C-acetyltransferase: UCREL1_2449, UCREL1_5093.
  5-Hydroxy-L-tryptophan => 5-Hydroxy-N-formylkynurenine. 5-Hydroxy-L-tryptophan + Oxygen <=> 5-Hydroxy-N-formylkynurenine (R02702, EC 1.13.11.52). Catalysed by indoleamine 2,3-dioxygenase: UCREL1_5860, UCREL1_7574, UCREL1_7759.
  5-Hydroxy-N-formylkynurenine => 5-Hydroxykynurenine. 5-Hydroxy-N-formylkynurenine + H2O <=> 5-Hydroxykynurenine + Formate (R04911, EC 3.5.1.9). Catalysed by kynurenine formamidase: UCREL1_4377, UCREL1_7174.
  5-Hydroxykynurenine => 5-Hydroxykynurenamine. 5-Hydroxykynurenamine + CO2 <=> 5-Hydroxykynurenine (R04909, EC 4.1.1.28). Catalysed by aromatic-L-amino-acid/L-tryptophan decarboxylase: UCREL1_10234.
  5-Hydroxykynurenamine => 4,6-Dihydroxyquinoline. 5-Hydroxykynurenamine + H2O + Oxygen <=> 4,6-Dihydroxyquinoline + Ammonia + Hydrogen peroxide + H2O (R04908, EC 1.4.3.4). Catalysed by monoamine oxidase: UCREL1_684.
  Serotonin => 5-Hydroxyindoleacetaldehyde. Serotonin + H2O + Oxygen <=> 5-Hydroxyindoleacetaldehyde + Ammonia + Hydrogen peroxide (R02908, EC 1.4.3.4). Catalysed by monoamine oxidase: UCREL1_684.
  5-Hydroxyindoleacetaldehyde => 5-Hydroxyindoleacetate. 5-Hydroxyindoleacetaldehyde + NAD+ + H2O <=> 5-Hydroxyindoleacetate + H+ + NADH (R04903, EC 1.2.1.3). Catalysed by aldehyde dehydrogenase (NAD+): UCREL1_10039, UCREL1_10809, UCREL1_1222, UCREL1_1407, UCREL1_1700, UCREL1_4526, UCREL1_4791, UCREL1_8113.
  Serotonin => Formyl-5-hydroxykynurenamine. Serotonin + Oxygen <=> Formyl-5-hydroxykynurenamine (R02909, EC 1.13.11.52). Catalysed by indoleamine 2,3-dioxygenase: UCREL1_5860, UCREL1_7574, UCREL1_7759.
  Melatonin => Formyl-N-acetyl-5-methoxykynurenamine. Melatonin + Oxygen <=> Formyl-N-acetyl-5-methoxykynurenamine (R03628, EC 1.13.11.52). Catalysed by indoleamine 2,3-dioxygenase: UCREL1_5860, UCREL1_7574, UCREL1_7759.
  Melatonin => 6-Hydroxymelatonin. Melatonin + [Reduced NADPH---hemoprotein reductase] + Oxygen <=> 6-Hydroxymelatonin + [Oxidized NADPH---hemoprotein reductase] + H2O (R03629, EC 1.14.14.1). Catalysed by cytochrome P450 / NADPH-cytochrome P450 reductase: UCREL1_1152, UCREL1_9234.
  Tryptamine => Indole-3-acetaldehyde. Tryptamine + H2O + Oxygen <=> Indole-3-acetaldehyde + Ammonia + Hydrogen peroxide (R02173, EC 1.4.3.4). Catalysed by monoamine oxidase: UCREL1_684.

## Other genes on the map
  UCREL1_11541: putative aromatic amino acid aminotransferase protein [K00838; EC 2.6.1.57, 2.6.1.39, 2.6.1.27, 2.6.1.5]

This pathway is Tryptophan metabolism - Eutypa lata.
KEGG pathway ela00380
Class: Metabolism > Amino acid metabolism
